PRKCI: predicted functional interactions
Reactome functional interaction network. Organism: Homo sapiens.

PRKCI has a predicted functional interaction (classifier score) with CDC42 (0.97), CSNK2A3 (0.95), HSP90AA1 (0.89), HSPA1A (0.89), HSPA1B (0.89), LLGL1 (0.98), LLGL2 (0.95), MARK2 (0.91), MARK4 (0.91), MASTL (0.88), PRKAR1A (0.91), PRKAR2A (0.92), PRKCA (0.88), PRKCD (0.88), PRKCZ (0.91), RHOA (0.92), RHOB (0.92), RHOC (0.92), RHOF (0.92), RHOJ (0.95), RHOU (0.92), RHOV (0.92), RND1 (0.92), RND3 (0.92), SLC7A5 (0.89), SMURF1 (0.89), STK24 (0.91), YWHAE (0.89).